One subsystem of 16bestgem Ascophyllum nodosum MALE, a genome-scale metabolic model of Ascophyllum nodosum: 7 reactions and 12 genes.

reaction | equation | compartment | EC | gene rule | PMID
ATP:4-amino-5-hydroxymethyl-2-methylpyrimidine 5-phosphotransferase | ATP + 4-amino-2-methyl-5-pyrimidinemethanol => H+ + ADP + 4-amino-2-methyl-5-(phosphooxymethyl)pyrimidine | cytosol | - | (A_nodosum_M_contig2186_13_2) or (A_nodosum_M_contig318_18_1) or (A_nodosum_M_contig185_20_1) | -
ATP:4-amino-2-methyl-5-phosphomethylpyrimidine phosphotransferase | 4-amino-2-methyl-5-(phosphooxymethyl)pyrimidine + ATP => 4-amino-2-methyl-5-(diphosphooxymethyl)pyrimidine + ADP | cytosol | - | (A_nodosum_M_contig2186_13_2) or (A_nodosum_M_contig185_20_1) or (A_nodosum_M_contig318_18_1) | -
2-Methyl-4-amino-5-hydroxymethylpyrimidine-diphosphate:4-methyl-5- | 4-methyl-5-(2-phosphooxyethyl)thiazole + 4-amino-2-methyl-5-(diphosphooxymethyl)pyrimidine + H+ => thiamine phosphate + diphosphate | cytosol | - | (A_nodosum_M_contig2186_13_2) or (A_nodosum_M_contig185_20_1) | -
acid phosphatase | thiamine phosphate + H2O => thiamine + phosphate | cytosol | - | A_nodosum_M_contig425_18_1 | -
ATP:thiamin pyrophosphotransferase | thiamine + ATP => H+ + thiamine diphosphate + AMP | cytosol | - | (A_nodosum_M_contig71_36_1 and A_nodosum_M_contig5396_5_1) or (A_nodosum_M_contig2043_2_1) or (A_nodosum_M_contig14_32_1 and A_nodosum_M_contig14_34_1 and A_nodosum_M_contig14_27_1) | -
Thiamin hydrolase | H2O + thiamine => H+ + 5-(2-hydroxyethyl)-4-methylthiazole + 4-amino-2-methyl-5-pyrimidinemethanol | cytosol | - | (A_nodosum_M_contig8_65_1) or (A_nodosum_M_contig2186_13_2) or (A_nodosum_M_contig185_20_1) or (A_nodosum_M_contig318_18_1) | -
ATP:4-methyl-5-(2-hydroxyethyl)-thiazole 2-phosphotransferase | 5-(2-hydroxyethyl)-4-methylthiazole + ATP => H+ + ADP + 4-methyl-5-(2-phosphooxyethyl)thiazole | cytosol | - | A_nodosum_M_contig1685_15_4 | -

Genes: A_nodosum_M_contig2186_13_2, A_nodosum_M_contig318_18_1, A_nodosum_M_contig185_20_1, A_nodosum_M_contig425_18_1, A_nodosum_M_contig71_36_1, A_nodosum_M_contig5396_5_1, A_nodosum_M_contig2043_2_1, A_nodosum_M_contig14_32_1, A_nodosum_M_contig14_34_1, A_nodosum_M_contig14_27_1, A_nodosum_M_contig8_65_1, A_nodosum_M_contig1685_15_4

Subsystem: thiamine salvage IV (yeast)